Sulfur metabolism - Pseudophryne corroboree (corroboree frog)
KEGG pathway pcob00920
Organism: Pseudophryne corroboree (corroboree frog) (Eukaryotes > Animals > Amphibians > Anura)
The steps and any description are KEGG's general ones. This genome's genes are matched to them by orthology.
Class: Metabolism > Energy metabolism

Sulfur is an essential element for life and the metabolism of organic sulfur compounds plays an important role in the global sulfur cycle. Sulfur occurs in various oxidation states ranging from +6 in sulfate to -2 in sulfide (H2S). Sulfate reduction can occur in both an energy consuming assimilatory pathway and an energy producing dissimilatory pathway. The assimilatory pathway, which is found in a wide range of organisms, produces reduced sulfur compounds for the biosynthesis of S-containing amino acids and does not lead to direct excretion of sulfide. In the dissimilatory pathway, which is restricted to obligatory anaerobic bacterial and archaeal lineages, sulfate (or sulfur) is the terminal electron acceptor of the respiratory chain producing large quantities of inorganic sulfide. Both pathways start from the activation of sulfate by reaction with ATP to form adenylyl sulfate (APS). In the assimilatory pathway APS is converted to 3'-phosphoadenylyl sulfate (PAPS) and then reduced to sulfite, and sulfite is further reduced to sulfide by the assimilatory sulfite reductase. In the dissimilatory pathway APS is directly reduced to sulfite, and sulfite is further reduced to sulfide by the dissimilatory sulfite reductase. The capacity for oxidation of sulfur is quite widespread among bacteria and archaea, comprising phototrophs and chemolithoautotrophs. The SOX (sulfur-oxidation) system is a well-known sulfur oxidation pathway and is found in both photosynthetic and non-photosynthetic sulfur-oxidizing bacteria. Green sulfur bacteria and purple sulfur bacteria carry out anoxygenic photosynthesis with reduced sulfur compounds such as sulfide and elemental sulfur, as well as thiosulfate (in some species with the SOX system), as the electron donor for photoautotrophic growth. In some chemolithoautotrophic sulfur oxidizers (such as Thiobacillus denitrificans), it has been suggested that dissimilatory sulfur reduction enzymes operate in the reverse direction, forming a sulfur oxidation pathway from sulfite to APS and then to sulfate.

Reactions:
3'-Phosphoadenylyl sulfate => Adenylyl sulfate. 3'-Phosphoadenylyl sulfate + H2O <=> Adenylyl sulfate + Orthophosphate (R00508, EC 3.1.3.7). Catalysed by 3'(2'), 5'-bisphosphate nucleotidase: BPNT1 (134910754).
Hydrogen sulfide => S-Sulfanylglutathione. Hydrogen sulfide + Glutathione + Quinone <=> S-Sulfanylglutathione + Hydroquinone (R11929, EC 1.8.5.8). Catalysed by eukaryotic sulfide quinone oxidoreductase: SQOR (134932013).
Thiosulfate => Sulfite. Thiosulfate + Cyanide ion <=> Sulfite + Thiocyanate (R01931, EC 2.8.1.1). Catalysed by thiosulfate/3-mercaptopyruvate sulfurtransferase: MPST (134958216).
